A KEGG organism pathway
Organism: Pseudoduganella armeniaca (Prokaryotes > Bacteria > Betaproteobacteria > Pseudoduganella)
The steps and any description are KEGG's general ones. This genome's genes are matched to them by orthology.

Reactions:
  D-Glucose 1-phosphate => dTDP-glucose. dTTP + D-Glucose 1-phosphate <=> Diphosphate + dTDP-glucose (R02328, EC 2.7.7.24). Catalysed by glucose-1-phosphate thymidylyltransferase: rfbA (C9I28_05800).
  dTDP-glucose => dTDP-4-oxo-6-deoxy-D-glucose. dTDP-glucose <=> dTDP-4-oxo-6-deoxy-D-glucose + H2O (R06513, EC 4.2.1.46). Catalysed by dTDP-glucose 4,6-dehydratase: rfbB (C9I28_05795).

Name of this pathway: Acarbose and validamycin biosynthesis - Pseudoduganella armeniaca
KEGG pathway masz00525
Class: Metabolism > Biosynthesis of other secondary metabolites
